# Monobactam biosynthesis - Corynebacterium gottingense
KEGG pathway cgoi00261
Organism: Corynebacterium gottingense (Prokaryotes > Bacteria > Actinomycetota > Corynebacterium)
Genes are placed on KEGG's reference pathway by orthology. The organism may not use every step.
Only part of this genome's gene assignments is listed here.
Class: Metabolism > Biosynthesis of other secondary metabolites

[Reactions]
  L-Aspartate => 4-Phospho-L-aspartate. ATP + L-Aspartate <=> ADP + 4-Phospho-L-aspartate (R00480, EC 2.7.2.4). Catalysed by aspartate kinase: lysC (CGOTT_00740).
  Sulfate => Adenylyl sulfate. ATP + Sulfate <=> Diphosphate + Adenylyl sulfate (R00529, EC 2.7.7.4). Catalysed by sulfate adenylyltransferase subunit 1: cysNC (CGOTT_10530); sulfate adenylyltransferase subunit 2: cysD (CGOTT_10535).
  Pyruvate + L-Aspartate 4-semialdehyde => (2S,4S)-4-Hydroxy-2,3,4,5-tetrahydrodipicolinate. L-Aspartate 4-semialdehyde + Pyruvate <=> (2S,4S)-4-Hydroxy-2,3,4,5-tetrahydrodipicolinate + H2O (R10147, EC 4.3.3.7). Catalysed by 4-hydroxy-tetrahydrodipicolinate synthase: dapA (CGOTT_07090).
  (2S,4S)-4-Hydroxy-2,3,4,5-tetrahydrodipicolinate => 2,3,4,5-Tetrahydrodipicolinate. 2,3,4,5-Tetrahydrodipicolinate + NAD+ + H2O <=> (2S,4S)-4-Hydroxy-2,3,4,5-tetrahydrodipicolinate + NADH + H+ (R04198, EC 1.17.1.8). Catalysed by 4-hydroxy-tetrahydrodipicolinate reductase: dapB (CGOTT_07100).
  (2S,4S)-4-Hydroxy-2,3,4,5-tetrahydrodipicolinate => 2,3,4,5-Tetrahydrodipicolinate. 2,3,4,5-Tetrahydrodipicolinate + NADP+ + H2O <=> (2S,4S)-4-Hydroxy-2,3,4,5-tetrahydrodipicolinate + NADPH + H+ (R04199, EC 1.17.1.8). Catalysed by 4-hydroxy-tetrahydrodipicolinate reductase: dapB.

[Other genes on the map]
  asd (CGOTT_00745): Aspartate-semialdehyde dehydrogenase [K00133; EC 1.2.1.11]
